# Solute transport > primary active transport > P-type ATPase superfamily > P3 family

Organism: Hordeum vulgare
Source: MapMan bin assignment (PLAZA 5.0)

Solute transport > primary active transport > P-type ATPase superfamily > P3 family > P3A-type proton-translocating ATPase (AHA) (9):
Horvu_MOREX_1H01G401800, Horvu_MOREX_2H01G692900, Horvu_MOREX_4H01G029100, Horvu_MOREX_4H01G451500, Horvu_MOREX_5H01G005200, Horvu_MOREX_6H01G542600, Horvu_MOREX_7H01G162100, Horvu_MOREX_7H01G685300, Horvu_MOREX_Un01G014400

Identifier: 24.1.2.3
Parent bin: Solute transport > primary active transport > P-type ATPase superfamily
Child terms with annotated genes: Solute transport > primary active transport > P-type ATPase superfamily > P3 family > P3A-type proton-translocating ATPase (AHA) (9)
